Organism: Leersia perrieri
Source: PlantRegMap
Method: promoter motif matches that lie in conserved elements or pass the FunTFBS conservation filter

Targets with a functional binding site (FunTFBS) (13):
LPERR02G21010, LPERR10G02790, LPERR04G09480, LPERR04G03360, LPERR11G01340, LPERR12G07550, LPERR07G21940, LPERR02G28670, LPERR02G28680, LPERR01G09390, LPERR07G23450, LPERR06G03990, LPERR09G03610

Targets with a motif in a conserved element (102):
LPERR02G10620, LPERR09G13720, LPERR07G01390, LPERR03G23240, LPERR12G11440, LPERR03G08980, LPERR01G28730, LPERR03G33740, LPERR03G17240, LPERR11G00640, EPlLPEG00000001895, LPERR02G30110, LPERR04G17040, LPERR02G17910, LPERR01G27340, LPERR09G04630, LPERR09G12530, LPERR05G09210, EPlLPEG00000001705, EPlLPEG00000001991, LPERR11G10470, LPERR12G07490, EPlLPEG00000001956, LPERR01G30480, LPERR02G07390,
LPERR01G23760, LPERR02G27470, EPlLPEG00000001818, LPERR02G10780, LPERR04G24600, LPERR05G14690, LPERR03G11360, LPERR02G16490, LPERR03G10490, LPERR01G29700, LPERR10G07990, EPlLPEG00000001987, EPlLPEG00000001485, LPERR03G19350, LPERR08G17560, LPERR01G35350, EPlLPEG00000001801, LPERR12G09380, LPERR11G06160, LPERR05G21790, LPERR03G10280, LPERR03G05010, LPERR02G30420, LPERR11G03240, LPERR04G12220,
LPERR03G25960, LPERR02G17890, LPERR09G06370, LPERR05G20250, LPERR05G23000, LPERR01G24150, LPERR01G04150, LPERR02G20620, LPERR05G12160, EPlLPEG00000001646, EPlLPEG00000001581, EPlLPEG00000001768, LPERR11G03250, LPERR02G27820, LPERR03G19810, LPERR04G03560, LPERR05G02340, LPERR09G08160, LPERR07G12670, LPERR01G36150, LPERR12G00680, LPERR05G18600, LPERR02G00400, LPERR10G11520, LPERR01G01880,
LPERR08G14530, LPERR05G09750, LPERR12G03300, LPERR03G08960, LPERR03G23670, LPERR09G12090, LPERR04G24410, LPERR05G06330, EPlLPEG00000001852, LPERR02G10770, LPERR03G20280, LPERR07G18070, LPERR07G06730, LPERR09G09050, EPlLPEG00000000171, LPERR02G24500, LPERR03G11490, LPERR03G23900, LPERR03G07590, LPERR06G03830, LPERR02G12790, LPERR12G00670, LPERR11G03230, LPERR12G16270, LPERR01G11010,
LPERR01G08410, LPERR06G15460

Regulon: LPERR01G05530 targets
